Organism: Ruminiclostridium cellulolyticum H10, genome GCF_000022065.1 (Clostridia); 7 of 10 orthologous groups of one pathway present.

- AcoB, Pyruvate/2-oxoglutarate/acetoin dehydrogenase complex, dehydrogenase (E1) component, beta subunit (COG0022; EC 1.2.4.1): CCEL_RS17315 (WP_015926789.1, 346 aa)
- PorA, Pyruvate:ferredoxin oxidoreductase or related 2-oxoacid:ferredoxin oxidoreductase, alpha subunit (COG0674; EC 1.2.7.1): CCEL_RS00090 (WP_012634471.1, 1183 aa), CCEL_RS02800 (WP_015924108.1, 352 aa), CCEL_RS05835 (WP_015924674.1, 1176 aa)
- PorB, Pyruvate:ferredoxin oxidoreductase or related 2-oxoacid:ferredoxin oxidoreductase, beta subunit (COG1013; EC 1.2.7.1): CCEL_RS00090 (WP_012634471.1, 1183 aa), CCEL_RS02805 (WP_015924109.1, 248 aa), CCEL_RS05835 (WP_015924674.1, 1176 aa)
- PorG, Pyruvate:ferredoxin oxidoreductase or related 2-oxoacid:ferredoxin oxidoreductase, gamma subunit (COG1014; EC 1.2.7.1): CCEL_RS00090 (WP_012634471.1, 1183 aa), CCEL_RS02810 (WP_015924110.1, 177 aa), CCEL_RS03400 (WP_041706507.1, 191 aa), CCEL_RS05835 (WP_015924674.1, 1176 aa), CCEL_RS06990 (WP_015924890.1, 203 aa)
- AcoA, TPP-dependent pyruvate or acetoin dehydrogenase subunit alpha (COG1071; EC 1.2.4.1): CCEL_RS17320 (WP_015926790.1, 321 aa)
- PorD, Pyruvate:ferredoxin oxidoreductase or related 2-oxoacid:ferredoxin oxidoreductase, delta subunit (COG1144; EC 1.2.7.1): CCEL_RS00090 (WP_012634471.1, 1183 aa)
- PflD, Pyruvate-formate lyase (COG1882; EC 2.3.1.54): CCEL_RS11245 (WP_015925659.1, 742 aa), CCEL_RS13060 (WP_015925997.1, 742 aa)
Not found in this genome: AceF (COG0508), AceE (COG2609), PDC1 (COG3961)

Pathway or system: Pyruvate oxidation.
